Organism: Mus musculus
EC: 6.2.1.2

Reactions catalysed:
Adenosine triphosphate + Butyric acid + Coenzyme A => Adenosine monophosphate + Pyrophosphate + Butyryl-CoA
Dodecanoic acid + Adenosine triphosphate + Coenzyme A => Lauroyl-CoA + Adenosine monophosphate + Pyrophosphate
Phenylacetic acid + Adenosine triphosphate + Coenzyme A => Phenylacetyl-CoA + Pyrophosphate + Adenosine monophosphate

Function:
Functions as GTP-dependent lipoate-activating enzyme that generates the substrate for lipoyltransferase (By similarity). Has medium-chain fatty acid:CoA ligase activity with broad substrate specificity (in vitro). Acts on acids from C(4) to C(11) and on the corresponding 3-hydroxy- and 2,3- or 3,4-unsaturated acids (in vitro).

Enzyme or complex: Acyl-coenzyme A synthetase ACSM1, mitochondrial (Acsm1, UniProt Q91VA0)